AMP biosynthesis via salvage pathway in Pseudooceanicola lipolyticus

Class: Purine metabolism. Proteins placed by automatic annotation (unreviewed entries).

Sub-pathway: AMP from ADP
Step 1 of 1: adenylate kinase (EC 2.7.4.3). Genes: adk (CVM52_19495, A0A2M8IWW1), adk (CVM52_17565, A0A2M8IXU7)
  AMP + ATP = 2 ADP [RHEA:12973]

Sub-pathway: AMP from adenine
Step 1 of 1: adenine phosphoribosyltransferase (EC 2.4.2.7). Genes: apt (CVM52_18205, A0A2M8IXH4)
  AMP + diphosphate = 5-phospho-alpha-D-ribose 1-diphosphate + adenine [RHEA:16609]
